ARHGAP5: predicted functional interactions
Reactome functional interaction network. Organism: Homo sapiens.

ARHGAP5 has a predicted functional interaction (classifier score) with ARHGAP26 (0.89), RHOD (0.91), RHOF (0.91).